PpGpp biosynthesis in Oceanospirillum linum

Class: Purine metabolism. Proteins placed by automatic annotation (unreviewed entries).

Sub-pathway: ppGpp from GDP
Step 1 of 1: guanosine-3',5'-bis(diphosphate) 3'-diphosphatase (EC 3.1.7.2). Genes: BTA35_0210200 (A0A1T1HC69)
  guanosine 3',5'-bis(diphosphate) + H2O = GDP + diphosphate + H(+) [RHEA:14253]
